Organism: Triticum aestivum
Source: MapMan bin assignment (PLAZA 5.0)

Genes assigned to this bin (3):
- LOC123063640 (eukaryotic translation initiation factor 4E-1-like)
- LOC543485 (eukaryotic translation initiation factor 4E-1-like)
- LOC123072796 (eukaryotic translation initiation factor 4E-1-like)

MapMan bin: Protein biosynthesis > translation initiation > mRNA loading > eIF4F mRNA unwinding complex > component eIF4E
Identifier: 17.4.2.3.1
Parent bin: Protein biosynthesis > translation initiation > mRNA loading > eIF4F mRNA unwinding complex
